Organism: Cucumis sativus L.
Source: MapMan bin assignment (PLAZA 5.0)

Genes assigned to this bin (1):
- CsaV3_3G019930

MapMan bin: External stimuli response > salinity > SOS (Salt Overly Sensitive) signalling pathway > SOS3-SOS2 signalling > calcium-dependent SOS2 activator (SOS3)
Identifier: 26.6.1.1.1
Parent bin: External stimuli response > salinity > SOS (Salt Overly Sensitive) signalling pathway > SOS3-SOS2 signalling
